A KEGG organism pathway
Organism: Lactobacillus panisapium (Prokaryotes > Bacteria > Bacilli > Lactobacillus)
Derived from the reference map by orthology, which does not show that the pathway is active here.

## Reactions
L-Alanine <=> D-Alanine (R00401, EC 5.1.1.1). Catalysed by alanine racemase: alr (GYM71_08065).
D-Alanine => D-Alanyl-D-alanine. ATP + 2 D-Alanine <=> ADP + Orthophosphate + D-Alanyl-D-alanine (R01150, EC 6.3.2.4). Catalysed by D-alanine-D-alanine ligase: GYM71_01075.
D-Alanine => O-D-Alanyl-poly(ribitol phosphate). ATP + D-Alanine + Poly(ribitol phosphate) <=> AMP + Diphosphate + O-D-Alanyl-poly(ribitol phosphate) (R02718, EC 6.1.1.13). Catalysed by D-alanine--poly(phosphoribitol) ligase subunit 1: dltA (GYM71_09380), dltA (GYM71_10130); D-alanine--poly(phosphoribitol) ligase subunit 2: dltC (GYM71_09370), dltC (GYM71_10120).
L-Aspartate <=> D-Aspartate (R00491, EC 5.1.1.13). Catalysed by aspartate racemase: GYM71_01480.
D-Glutamate => UDP-N-acetylmuramoyl-L-alanyl-D-glutamate. ATP + UDP-N-acetylmuramoyl-L-alanine + D-Glutamate <=> ADP + Orthophosphate + UDP-N-acetylmuramoyl-L-alanyl-D-glutamate (R02783, EC 6.3.2.9). Catalysed by UDP-N-acetylmuramoylalanine--D-glutamate ligase: GYM71_04500.
L-Glutamate <=> D-Glutamate (R00260, EC 5.1.1.3). Catalysed by glutamate racemase: murI (GYM71_02430).
LL-2,6-Diaminoheptanedioate <=> meso-2,6-Diaminoheptanedioate (R02735, EC 5.1.1.7). Catalysed by diaminopimelate epimerase: GYM71_09885.
meso-2,6-Diaminoheptanedioate => L-Lysine. meso-2,6-Diaminoheptanedioate <=> L-Lysine + CO2 (R00451, EC 4.1.1.20). Catalysed by diaminopimelate decarboxylase: lysA (GYM71_09875).

## Compounds on the reference map, across all species
Pyruvate; L-Glutamate; 2-Oxoglutarate; Oxaloacetate; Glycine; L-Alanine; L-Lysine; L-Aspartate; L-Arginine; L-Glutamine; L-Serine; L-Methionine; L-Ornithine; L-Phenylalanine; Acetaldehyde; L-Cysteine; D-Alanine; Putrescine; L-Histidine; L-Proline; Phenylpyruvate; L-Threonine; D-Glutamate; D-Aspartate; 5-Aminopentanoate; 2,5-Dioxopentanoate; D-Ornithine; N-Acetyl-L-glutamate; LL-2,6-Diaminoheptanedioate; meso-2,6-Diaminoheptanedioate; UDP-N-acetylmuramoyl-L-alanyl-D-glutamate; D-Lysine; D-Serine; D-Proline; D-Arginine; D-Cysteine; D-Glutamine; D-Threonine; D-Methionine; D-Alanyl-D-alanine; 5-Amino-2-oxopentanoic acid; Hydroxyproline; 4-Methylthio-2-oxobutanoic acid; Bacitracin; Cadaverine; D-Lombricine; 5-Oxo-D-proline; D-Phenylalanine; N-Phospho-D-lombricine; 6-Amino-2-oxohexanoate; 2-Amino-4-oxopentanoic acid; cis-4-Hydroxy-D-proline; 1-Pyrroline-2-carboxylate; 5-Guanidino-2-oxopentanoate; 5-D-Glutamyl-D-glutamyl-peptide; (2R,4S)-2,4-Diaminopentanoate; O-D-Alanyl-poly(ribitol phosphate); 1-Pyrroline-4-hydroxy-2-carboxylate; D-Alanyl-alanyl-poly(glycerolphosphate); (2R,5S)-2,5-Diaminohexanoate; N-Acetyl-D-phenylalanine; 2-Amino-5-oxohexanoate; Linatine; 2-Oxo-4-hydroxy-5-aminovalerate; Pyrrole-2-carboxylate; D-Histidine; Staphylopine; (2S)-2-Amino-4-{[(1R)-1-carboxy-2-(1H-imidazol-4-yl)ethyl]amino}butanoate; N-Acetyl-D-glutamate

Name of this pathway: D-Amino acid metabolism - Lactobacillus panisapium
KEGG pathway lpai00470
Class: Metabolism > Metabolism of other amino acids

## Related pathways
Glycolysis / Gluconeogenesis; Alanine, aspartate and glutamate metabolism; Glycine, serine and threonine metabolism; Cysteine and methionine metabolism; Lysine biosynthesis; Lysine degradation; Arginine and proline metabolism; Peptidoglycan biosynthesis; Pyruvate metabolism
